A KEGG organism pathway
Organism: Vitis vinifera (wine grape) (Eukaryotes > Plants > Eudicots > Grape family)
Genes are placed on KEGG's reference pathway by orthology. The organism may not use every step.

Reactions
  GDP-L-fucose + [Protein]-L-serine <=> GDP + G13052 (R09295, EC 2.4.1.221). Catalysed by peptide-O-fucosyltransferase: 100254979.
  UDP-N-acetyl-D-glucosamine + [Protein]-L-serine <=> UDP + G12573 (R09304, EC 2.4.1.255). Catalysed by protein O-GlcNAc transferase: 100244912, 100259643.

Other genes on the map
  100242361: peptidyl serine alpha-galactosyltransferase [K20781; EC 2.4.1.-]
  100244671: hydroxyproline O-arabinosyltransferase RDN2 [K20782; EC 2.4.2.58]
  100249264: hydroxyproline O-arabinosyltransferase 1 [K20782; EC 2.4.2.58]
  100250010: hydroxyproline O-arabinosyltransferase PLENTY [K20782; EC 2.4.2.58]
  100255856: arabinosyltransferase RRA3 [K20783; EC 2.4.2.-]
  100263017: arabinosyltransferase XEG113 [K20784; EC 2.4.2.-]

Name of this pathway: Other types of O-glycan biosynthesis - Vitis vinifera (wine grape)
KEGG pathway vvi00514
Class: Metabolism > Glycan biosynthesis and metabolism
